Organism: Larkinella knui. Proteins placed by automatic annotation (unreviewed entries).

Sub-pathway: pyridoxal 5'-phosphate from pyridoxine 5'-phosphate
Step 1 of 1: pyridoxal 5'-phosphate synthase (EC 1.4.3.5). Genes: pdxH (EHT87_04735, A0A3P1CWA1)
  pyridoxine 5'-phosphate + O2 = pyridoxal 5'-phosphate + H2O2 [RHEA:15149]
  pyridoxamine 5'-phosphate + O2 + H2O = pyridoxal 5'-phosphate + H2O2 + NH4(+) [RHEA:15817]

Pathway: pyridoxal 5'-phosphate salvage (cofactor metabolism) in Larkinella knui.
